Pathway: Cysteine and methionine metabolism - Methanococcoides burtonii
KEGG pathway mbu00270
Organism: Methanococcoides burtonii (Prokaryotes > Archaea > Methanobacteriota > Methanococcoides)
The steps and any description are KEGG's general ones. This genome's genes are matched to them by orthology.
Class: Metabolism > Amino acid metabolism

Cysteine biosynthesis, serine => cysteine (module M00021, complete in this genome):
1. L-Serine <=> O-Acetyl-L-serine. L-Serine + Acetyl-CoA <=> O-Acetyl-L-serine + CoA (R00586, EC 2.3.1.30). Catalysed by serine O-acetyltransferase: Mbur_0414.
2. O-Acetyl-L-serine + Hydrogen sulfide => L-Cysteine. O-Acetyl-L-serine + Hydrogen sulfide <=> L-Cysteine + Acetate (R00897, EC 2.5.1.47). Catalysed by cysteine synthase: Mbur_0413.

Methionine biosynthesis, aspartate => homoserine => methionine (module M00017, partly present):
1. L-Aspartate => 4-Phospho-L-aspartate. ATP + L-Aspartate <=> ADP + 4-Phospho-L-aspartate (R00480, EC 2.7.2.4). Catalysed by aspartate kinase: Mbur_1980.
2. 4-Phospho-L-aspartate => L-Aspartate 4-semialdehyde. L-Aspartate 4-semialdehyde + Orthophosphate + NADP+ <=> 4-Phospho-L-aspartate + NADPH + H+ (R02291, EC 1.2.1.11). Catalysed by aspartate-semialdehyde dehydrogenase: Mbur_0379.
3. L-Aspartate 4-semialdehyde <=> L-Homoserine. L-Homoserine + NAD+ <=> L-Aspartate 4-semialdehyde + NADH + H+ (R01773, EC 1.1.1.3). Catalysed by homoserine dehydrogenase: Mbur_1087. Alternatively: L-Homoserine + NADP+ <=> L-Aspartate 4-semialdehyde + NADPH + H+ (R01775, EC 1.1.1.3). Catalysed by homoserine dehydrogenase: Mbur_1087.
4. L-Homoserine <=> O-Succinyl-L-homoserine. Succinyl-CoA + L-Homoserine <=> CoA + O-Succinyl-L-homoserine (R01777, EC 2.3.1.46). Catalysed by homoserine O-acetyltransferase/O-succinyltransferase: Mbur_0798.
5. O-Succinyl-L-homoserine => L-Cystathionine. Reaction R03260. No gene is listed for this step.
6. From the product of step 3: L-Homoserine => O-Phospho-L-homoserine. Reaction R01771. No gene is listed for this step.
7. O-Phospho-L-homoserine => L-Cystathionine. Reaction R13363. No gene is listed for this step.
8. L-Cystathionine => L-Homocysteine. Reaction R01286. No gene is listed for this step.
9. L-Homocysteine => L-Methionine. 5-Methyltetrahydropteroyltri-L-glutamate + L-Homocysteine <=> Tetrahydropteroyltri-L-glutamate + L-Methionine (R04405, EC 2.1.1.14). Catalysed by 5-methyltetrahydropteroyltriglutamate--homocysteine methyltransferase: Mbur_1754.

Methionine degradation (module M00035, partly present):
1. L-Methionine => S-Adenosyl-L-methionine. Orthophosphate + Diphosphate + S-Adenosyl-L-methionine <=> ATP + L-Methionine + H2O (R00177, EC 2.5.1.6). Catalysed by S-adenosylmethionine synthetase: Mbur_1330.
2. S-Adenosyl-L-methionine => S-Adenosyl-L-homocysteine. S-Adenosyl-L-methionine + DNA cytosine <=> S-Adenosyl-L-homocysteine + 5-Methylcytosine in DNA (R04858, EC 2.1.1.37). Catalysed by DNA (cytosine-5)-methyltransferase 1: Mbur_1539.
3. S-Adenosyl-L-homocysteine => L-Homocysteine. Reaction R00192. No gene is listed for this step.
4. L-Serine + L-Homocysteine => L-Cystathionine. Reaction R01290. No gene is listed for this step.

Further reactions:
S-Methyl-5-thio-D-ribose 1-phosphate <=> S-Methyl-5-thio-D-ribulose 1-phosphate (R04420, EC 5.3.1.23). Catalysed by methylthioribose-1-phosphate isomerase: Mbur_2118.
Methanethiol => L-Methionine. O-Acetyl-L-homoserine + Methanethiol <=> L-Methionine + Acetate (R00651, EC 2.5.1.49). Catalysed by O-acetylhomoserine (thiol)-lyase: Mbur_0797.
5'-Methylthioadenosine => 5'-S-Methyl-5'-thioinosine. 5'-Methylthioadenosine + H2O <=> 5'-S-Methyl-5'-thioinosine + Ammonia (R09660, EC 3.5.4.31). Catalysed by 5-methylthioadenosine/S-adenosylhomocysteine deaminase: Mbur_1182.
5'-S-Methyl-5'-thioinosine => S-Methyl-5-thio-D-ribose 1-phosphate. 5'-S-Methyl-5'-thioinosine + Orthophosphate <=> Hypoxanthine + S-Methyl-5-thio-D-ribose 1-phosphate (R09668, EC 2.4.2.44). Catalysed by 5'-methylthioinosine phosphorylase: Mbur_0182.
L-Aspartate 4-semialdehyde => L-Homocysteine. Hydrogen sulfide + L-Aspartate 4-semialdehyde + 2 Reduced ferredoxin + 2 H+ <=> L-Homocysteine + H2O + 2 Oxidized ferredoxin (R12505, EC 2.8.1.16). Catalysed by L-aspartate semialdehyde sulfurtransferase: Mbur_0311; L-aspartate semialdehyde sulfurtransferase ferredoxin: Mbur_0310.
L-Homocysteine => S-Inosyl-L-homocysteine. S-Inosyl-L-homocysteine + H2O <=> Inosine + L-Homocysteine (R12588, EC 3.13.1.9). Catalysed by S-inosyl-L-homocysteine hydrolase: ahcY (Mbur_1181).
S-Inosyl-L-homocysteine => S-Adenosyl-L-homocysteine. S-Adenosyl-L-homocysteine + H2O <=> S-Inosyl-L-homocysteine + Ammonia (R00193, EC 3.5.4.28). Catalysed by 5-methylthioadenosine/S-adenosylhomocysteine deaminase: Mbur_1182.
L-Homoserine => O-Acetyl-L-homoserine. Acetyl-CoA + L-Homoserine <=> CoA + O-Acetyl-L-homoserine (R01776, EC 2.3.1.31). Catalysed by homoserine O-acetyltransferase/O-succinyltransferase: Mbur_0798.
O-Acetyl-L-homoserine => L-Homocysteine. O-Acetyl-L-homoserine + Hydrogen sulfide <=> L-Homocysteine + Acetate (R01287, EC 2.5.1.49). Catalysed by O-acetylhomoserine (thiol)-lyase: Mbur_0797.
O-Acetyl-L-homoserine => L-Homocysteine. O-Acetyl-L-homoserine + Thiosulfate + Thioredoxin + H+ <=> L-Homocysteine + Sulfite + Thioredoxin disulfide + Acetate (R02026). Catalysed by O-acetylhomoserine (thiol)-lyase: Mbur_0797.
2-Oxobutanoate <=> (S)-2-Aminobutanoate. (S)-2-Aminobutanoate + 2-Oxoglutarate <=> 2-Oxobutanoate + L-Glutamate (R10991, EC 2.6.1.42). Catalysed by branched-chain amino acid aminotransferase: ilvE (Mbur_1543).
3-Sulfino-L-alanine => 3-Sulfinylpyruvate. 3-Sulfino-L-alanine + 2-Oxoglutarate <=> 3-Sulfinylpyruvate + L-Glutamate (R02619, EC 2.6.1.1). Catalysed by aspartate aminotransferase: Mbur_0428, Mbur_1888.
L-Cysteine <=> Mercaptopyruvate. L-Cysteine + 2-Oxoglutarate <=> Mercaptopyruvate + Glutamate (R00896, EC 2.6.1.1). Catalysed by aspartate aminotransferase: Mbur_0428, Mbur_1888.
L-Cysteate <=> 3-Sulfopyruvate. L-Cysteate + 2-Oxoglutarate <=> 3-Sulfopyruvate + L-Glutamate (R02433, EC 2.6.1.1). Catalysed by aspartate aminotransferase: Mbur_0428, Mbur_1888.
3-Phosphonooxypyruvate <=> 3-Phospho-D-glycerate. 3-Phospho-D-glycerate + NAD+ <=> 3-Phosphonooxypyruvate + NADH + H+ (R01513, EC 1.1.1.95). Catalysed by D-3-phosphoglycerate dehydrogenase / 2-oxoglutarate reductase: serA (Mbur_2385).
O-Phospho-L-serine => L-Cysteine. O-Phospho-L-serine + Hydrogen sulfide <=> L-Cysteine + Orthophosphate (R07274, EC 2.5.1.47). Catalysed by cysteine synthase: Mbur_0413.

Modules complete in this genome:
Cysteine biosynthesis, serine => cysteine (M00021)
